IMP biosynthesis via de novo pathway in Brenneria goodwinii

Class: Purine metabolism. Proteins placed by automatic annotation (unreviewed entries).

Sub-pathway: IMP from 5-formamido-1-(5-phospho-D-ribosyl)imidazole-4-carboxamide
Step 1 of 1: IMP cyclohydrolase (EC 3.5.4.10); phosphoribosylaminoimidazolecarboxamide formyltransferase (EC 2.1.2.3). Genes: purH (BN1221_01241, A0A0G4JSY3)
  IMP + H2O = 5-formamido-1-(5-phospho-D-ribosyl)imidazole-4-carboxamide [RHEA:18445]
  (6R)-10-formyltetrahydrofolate + 5-amino-1-(5-phospho-beta-D-ribosyl)imidazole-4-carboxamide = 5-formamido-1-(5-phospho-D-ribosyl)imidazole-4-carboxamide + (6S)-5,6,7,8-tetrahydrofolate [RHEA:22192]

Sub-pathway: N(1)-(5-phospho-D-ribosyl)glycinamide from 5-phospho-alpha-D-ribose 1-diphosphate
Step 1 of 2: amidophosphoribosyltransferase (EC 2.4.2.14). Genes: purF (BN1221_03161, A0A0G4JXQ3)
  5-phospho-beta-D-ribosylamine + L-glutamate + diphosphate = 5-phospho-alpha-D-ribose 1-diphosphate + L-glutamine + H2O [RHEA:14905]
Step 2 of 2: phosphoribosylamine--glycine ligase (EC 6.3.4.13). Genes: purD (BN1221_01242, A0A0G4JSB1)
  5-phospho-beta-D-ribosylamine + glycine + ATP = N(1)-(5-phospho-beta-D-ribosyl)glycinamide + ADP + phosphate + H(+) [RHEA:17453]

Sub-pathway: N(2)-formyl-N(1)-(5-phospho-D-ribosyl)glycinamide from N(1)-(5-phospho-D-ribosyl)glycinamide (10-formyl THF route)
Step 1 of 1: phosphoribosylglycinamide formyltransferase 1 (EC 2.1.2.2). Genes: purN (BN1221_00199, A0A0G4JPF0)
  N(1)-(5-phospho-beta-D-ribosyl)glycinamide + (6R)-10-formyltetrahydrofolate = N(2)-formyl-N(1)-(5-phospho-beta-D-ribosyl)glycinamide + (6S)-5,6,7,8-tetrahydrofolate + H(+) [RHEA:15053]

Sub-pathway: N(2)-formyl-N(1)-(5-phospho-D-ribosyl)glycinamide from N(1)-(5-phospho-D-ribosyl)glycinamide (formate route)
Step 1 of 1: phosphoribosylglycinamide formyltransferase 2 (EC 6.3.1.21). Genes: purT (BN1221_04452, A0A0G4K1V6)
  N(1)-(5-phospho-beta-D-ribosyl)glycinamide + formate + ATP = N(2)-formyl-N(1)-(5-phospho-beta-D-ribosyl)glycinamide + ADP + phosphate + H(+) [RHEA:24829]

Sub-pathway: 5-amino-1-(5-phospho-D-ribosyl)imidazole from N(2)-formyl-N(1)-(5-phospho-D-ribosyl)glycinamide
Step 1 of 2: phosphoribosylformylglycinamidine synthase (EC 6.3.5.3). Genes: purL (BN1221_02881, A0A0G4JWS5)
  N(2)-formyl-N(1)-(5-phospho-beta-D-ribosyl)glycinamide + L-glutamine + ATP + H2O = 2-formamido-N(1)-(5-O-phospho-beta-D-ribosyl)acetamidine + L-glutamate + ADP + phosphate + H(+) [RHEA:17129]
Step 2 of 2: phosphoribosylformylglycinamidine cyclo-ligase (EC 6.3.3.1). Genes: purM (BN1221_00198, A0A0G4JPD8)
  2-formamido-N(1)-(5-O-phospho-beta-D-ribosyl)acetamidine + ATP = 5-amino-1-(5-phospho-beta-D-ribosyl)imidazole + ADP + phosphate + H(+) [RHEA:23032]

Sub-pathway: 5-amino-1-(5-phospho-D-ribosyl)imidazole-4-carboxylate from 5-amino-1-(5-phospho-D-ribosyl)imidazole (N5-CAIR route)
Step 1 of 2: 5-(carboxyamino)imidazole ribonucleotide synthase (EC 6.3.4.18). Genes: purK (BN1221_03052c, A0A0G4JY26)
  5-amino-1-(5-phospho-beta-D-ribosyl)imidazole + hydrogencarbonate + ATP = 5-carboxyamino-1-(5-phospho-D-ribosyl)imidazole + ADP + phosphate + 2 H(+) [RHEA:19317]
Step 2 of 2: 5-(carboxyamino)imidazole ribonucleotide mutase (EC 5.4.99.18). Genes: purE (BN1221_03053c, A0A0G4JXC7)
  5-carboxyamino-1-(5-phospho-D-ribosyl)imidazole + H(+) = 5-amino-1-(5-phospho-D-ribosyl)imidazole-4-carboxylate [RHEA:13193]

Sub-pathway: 5-amino-1-(5-phospho-D-ribosyl)imidazole-4-carboxamide from 5-amino-1-(5-phospho-D-ribosyl)imidazole-4-carboxylate
Step 1 of 2: phosphoribosylaminoimidazolesuccinocarboxamide synthase (EC 6.3.2.6). Genes: purC (BN1221_00185c, A0A0G4JPZ4)
  5-amino-1-(5-phospho-D-ribosyl)imidazole-4-carboxylate + L-aspartate + ATP = (2S)-2-[5-amino-1-(5-phospho-beta-D-ribosyl)imidazole-4-carboxamido]succinate + ADP + phosphate + 2 H(+) [RHEA:22628]
Step 2 of 2: adenylosuccinate lyase (EC 4.3.2.2). Genes: BN1221_04350 (A0A0G4K168)
  (2S)-2-[5-amino-1-(5-phospho-beta-D-ribosyl)imidazole-4-carboxamido]succinate = 5-amino-1-(5-phospho-beta-D-ribosyl)imidazole-4-carboxamide + fumarate [RHEA:23920]
  N(6)-(1,2-dicarboxyethyl)-AMP = fumarate + AMP [RHEA:16853]

Sub-pathway: formate from 10-formyl-5,6,7,8-tetrahydrofolate
Step 1 of 1: formyltetrahydrofolate deformylase (EC 3.5.1.10). Genes: purU (BN1221_04246, A0A0G4K1E4)
  (6R)-10-formyltetrahydrofolate + H2O = (6S)-5,6,7,8-tetrahydrofolate + formate + H(+) [RHEA:19833]
